Organism: Lonicera japonica
Source: MapMan bin assignment (PLAZA 5.0)

Genes assigned to this bin (1):
- Lj5C229G21

MapMan bin: Nucleotide metabolism > pyrimidines > catabolism > beta-ureidopropionase (PYD3)
Identifier: 6.2.4.5
Parent bin: Nucleotide metabolism > pyrimidines > catabolism
